Purine Ribonucleosides Degradation (SMP0483891)

Organism: Escherichia coli (strain ATCC 55124 / KO11)
Category: Metabolite Pathway / Metabolic
Propagated by homology from SMP0002088

Genes in the diagram:
pagP

Compounds and other labels in the diagram:
Adenine; Adenosine; Ammonium; D-Ribose 5-phosphate; diphosphate; Guanine; Guanosine; Hydrogen Ion; Hypoxanthine; Inosine; Phosphate; Phosphoribosyl pyrophosphate; Ribose 1-phosphate; Water; Xanthine; Xanthosine; Xanthylic acid

Description:
Purine ribonucleoside degradation leads to the production of alpha-D-ribose-1-phosphate. Xanthosine is transported into the cytosol through a xapB. Once in the cytosol xanthosine interacts with phosphate through a xanthosine phosphorylase resulting in the release of a xanthine and a alpha-D-ribose-1-phosphate. Adenosine is transported through a nupC or a nupG transporter, once inside the cytosol it can either react with a phosphate through a adenosine phosphorylase resultin in the release of a adenine and an alpha-D-ribose-1-phosphate. Adenosine reacts with water and hydrogen ion through a adenosine deaminase resulting in the release of ammonium and inosine. Inosine reacts with phosphate through a inosine phosphorylase resulting in the release of a hypoxanthine and an alpha-D-ribose-1-phosphate. Guanosine reacts with a phosphate through a guanosine phosphorylase resulting in the release of a guanine and a alpha-D-ribose-1-phosphate.